Cationic antimicrobial peptide (CAMP) resistance - Tenacibaculum jejuense
KEGG pathway tje01503
Organism: Tenacibaculum jejuense (Prokaryotes > Bacteria > Bacteroidota > Tenacibaculum)
Derived from the reference map by orthology, which does not show that the pathway is active here.
Class: Human Diseases > Drug resistance: antimicrobial

Interactions and regulation (reference wiring, genes placed by orthology):
- Key: -> activation, -| inhibition, => induced expression, =| repressed expression, --- binding, -+- dissociation, ..> indirect effect, -/- lost interaction, ... state change.
- lpxA -> KDO2-lipid A

Genes:
- TJEJU_0778: Cell wall hydrolase/autolysin [K01448; EC 3.5.1.28]
- TJEJU_1010: N-acetylmuramoyl-L-alanine amidase (modular protein) [K01448; EC 3.5.1.28]
- TJEJU_1343: Cell wall hydrolase/autolysin [K01448; EC 3.5.1.28]
- TJEJU_1818: putative periplasmic serine endoprotease DegP-like [K04771; EC 3.4.21.107]
- TJEJU_1527: Peptidyl-prolyl cis-trans isomerase [K03767; EC 5.2.1.8]
- TJEJU_3171: Peptidyl-prolyl cis-trans isomerase [K03767; EC 5.2.1.8]
- TJEJU_0503: Outer membrane efflux protein [K12340]
- TJEJU_2672: Outer membrane efflux protein precursor [K12340]
- TJEJU_3886: Outer membrane efflux protein [K12340]
- lpxA (TJEJU_2013): Acyl-[acyl-carrier-protein]--UDP-N-acetylglucosamine O-acyltransferase [K00677; EC 2.3.1.129]
